Organism: Phaseolus vulgaris. Proteins placed by automatic annotation (unreviewed entries).

Member: glutamate synthase (NADH) (EC 1.4.1.14). Genes: Q93WZ7, Q93WZ8, PHAVU_009G053900g (V7AT93), PHAVU_001G076400g (V7CX76)
  2 L-glutamate + NAD(+) = L-glutamine + 2-oxoglutarate + NADH + H(+) [RHEA:13753]
Other members. Genes: PHAVU_001G123900g (V7CXI9)

Pathway: nitrogen metabolism (energy metabolism) in Phaseolus vulgaris.
